Myo-inositol degradation into acetyl-CoA in Pullulanibacillus pueri

Class: Polyol metabolism. Proteins placed by automatic annotation (unreviewed entries).

Sub-pathway: acetyl-CoA from myo-inositol
Step 7 of 7: methylmalonate-semialdehyde dehydrogenase (CoA acylating) (EC 1.2.1.27). Genes: iolA2 (GCM10007096_15400, A0A8J2ZVJ3)
  2-methyl-3-oxopropanoate + NAD(+) + CoA + H2O = propanoyl-CoA + hydrogencarbonate + NADH + H(+) [RHEA:20804]
  3-oxopropanoate + NAD(+) + CoA + H2O = hydrogencarbonate + acetyl-CoA + NADH + H(+) [RHEA:76615]
